# Protein export - Burkholderia dolosa
KEGG pathway bdl03060
Organism: Burkholderia dolosa (Prokaryotes > Bacteria > Betaproteobacteria > Burkholderia)
The steps and any description are KEGG's general ones. This genome's genes are matched to them by orthology.
Class: Genetic Information Processing > Folding, sorting and degradation

[Genes]
* secY (AK34_2776): preprotein translocase, SecY subunit [K03076]
* secE (AK34_2812): preprotein translocase, SecE subunit [K03073]
* secG (AK34_859): preprotein translocase, SecG subunit [K03075]
* secD (AK34_2432): export membrane protein SecD [K03072]
* secF (AK34_2433): export membrane protein SecF [K03074]
* yajC (AK34_2431): preprotein translocase, YajC subunit [K03210]
* yidC (AK34_3078): membrane protein insertase [K03217]
* secA (AK34_2574): preprotein translocase, SecA subunit [K03070; EC 7.4.2.8]
* secB (AK34_249): protein-export chaperone SecB [K03071]
* ffh (AK34_2552): signal recognition particle protein [K03106; EC 3.6.5.4]
* ftsY (AK34_294): signal recognition particle-docking protein FtsY [K03110]
* tatA (AK34_2710): twin arginine-targeting translocase, TatA/E family protein [K03116]
* tatB (AK34_2709): twin arginine-targeting protein translocase TatB [K03117]
* tatC (AK34_2708): twin arginine-targeting protein translocase TatC [K03118]
* lepB (AK34_2038): signal peptidase I [K03100; EC 3.4.21.89]
* lspA (AK34_567): signal peptidase II [K03101; EC 3.4.23.36]
